Histidine metabolism in Slackia isoflavoniconvertens (metagenomic species pangenome msp_0794)
Subsystem of Gut microbiome atlas model msp_0794, a genome-scale metabolic model of Slackia isoflavoniconvertens (metagenomic species pangenome msp_0794). It holds 12 reactions.
The model file names no subsystems; reactions are grouped by the subsystem or pathway that their identifiers have in BiGG, VMH, KEGG or MetaCyc, so a group may be only a fragment of its pathway.

1. 1-(5-Phospho-D-ribosyl)-ATP:pyrophosphate phosphoribosyl-transferase, EC 2.4.2.17
   ATP + PRPP => PPi + Phosphoribosyl-ATP  (cytosol)

2. Phosphoribosyl-ATP pyrophosphohydrolase, EC 3.6.1.31
   H2O + Phosphoribosyl-ATP => PPi + Phosphoribosyl-AMP  (cytosol)

3. 1-(5-phospho-D-ribosyl)-AMP 1,6-hydrolase, EC 3.5.4.19
   H2O + Phosphoribosyl-AMP <=> phosphoribosylformiminoaicar-phosphate  (cytosol)

4. N-(5'-Phospho-D-ribosylformimino)-5-amino-1-, EC 5.3.1.16
   phosphoribosylformiminoaicar-phosphate <=> phosphoribulosylformimino-AICAR-phosphate  (cytosol)

5. Imidazole-glycerol-3-phosphate synthase, EC 2.4.2.-, 4.1.3.-, 4.3.2.10
   L-Glutamine + phosphoribulosylformimino-AICAR-phosphate => L-Glutamate + H+ + D-erythro-imidazol-glycerol-phosphate + AICAR  (cytosol)

6. 5-Formiminotetrahydrofolate:L-glutamate N-formiminotransferase, EC 2.1.2.5
   L-Glutamate + 5-Formiminotetrahydrofolate <=> Tetrahydrofolate + N-Formimino-L-glutamate  (cytosol)

7. 5-Amino-2-oxopentanoate:2-oxoglutarate aminotransferase, EC 2.6.1.9
   2-Oxoglutarate + L-histidinol-phosphate <=> L-Glutamate + imidazole acetol-phosphate  (cytosol)

8. D-erythro-1-(Imidazol-4-yl)glycerol 3-phosphate hydro-lyase, EC 4.2.1.19
   D-erythro-imidazol-glycerol-phosphate => H2O + imidazole acetol-phosphate  (cytosol)

9. L-Histidine ammonia-lyase, EC 4.3.1.3
   L-Histidine <=> NH3 + Urocanate  (cytosol)

10. 4-imidazolone-5-propanoate amidohydrolase, EC 3.5.2.7
   H2O + 4-Imidazolone-5-propanoate => N-Formimino-L-glutamate  (cytosol)

11. L-Histidinol-phosphate phosphohydrolase, EC 3.1.3.15
   H2O + L-histidinol-phosphate => Phosphate + H+ + L-Histidinol  (cytosol)

12. Imidazole acetaldehyde:NAD+ oxidoreductase, EC 1.2.1.3
   H2O + NAD + Imidazole acetaldehyde => NADH + 2 H+ + 4-Imidazoleacetate  (cytosol)